A KEGG organism pathway
Organism: Mycolicibacterium smegmatis MC2 155 (Prokaryotes > Bacteria > Actinomycetota > Mycolicibacterium)
Projected from a reference pathway through KEGG orthologs, so not all of it need apply to this organism.

Reaction sequence 1:
1) D-Glucose 1-phosphate => dTDP-glucose. dTTP + D-Glucose 1-phosphate <=> Diphosphate + dTDP-glucose (R02328, EC 2.7.7.24). Catalysed by glucose-1-phosphate thymidylyltransferase: LJ00_01925, LJ00_29580.
2) dTDP-glucose => dTDP-4-oxo-6-deoxy-D-glucose. dTDP-glucose <=> dTDP-4-oxo-6-deoxy-D-glucose + H2O (R06513, EC 4.2.1.46). Catalysed by dTDP-glucose 4,6-dehydratase: LJ00_07555.
3) dTDP-4-oxo-6-deoxy-D-glucose <=> dTDP-4-dehydro-beta-L-rhamnose (R06514, EC 5.1.3.13). Catalysed by dTDP-4-dehydrorhamnose 3,5-epimerase: LJ00_07550, LJ00_29545.
4) dTDP-4-dehydro-beta-L-rhamnose => dTDP-L-rhamnose. dTDP-L-rhamnose + NADP+ <=> dTDP-4-dehydro-beta-L-rhamnose + NADPH + H+ (R02777, EC 1.1.1.133). Catalysed by dTDP-4-dehydrorhamnose reductase: LJ00_09100.

Further reactions:
D-Glucose 1-phosphate <=> D-Glucose 6-phosphate (R08639, EC 5.4.2.2). Catalysed by phosphoglucomutase: LJ00_10640.
D-Glucose 6-phosphate <=> 1D-myo-Inositol 3-phosphate (R07324, EC 5.5.1.4). Catalysed by myo-inositol-1-phosphate synthase: LJ00_34115.
1D-myo-Inositol 3-phosphate => myo-Inositol. 1D-myo-Inositol 3-phosphate + H2O <=> myo-Inositol + Orthophosphate (R01187, EC 3.1.3.25). Catalysed by myo-inositol-1(or 4)-monophosphatase: LJ00_13725, LJ00_15495, LJ00_15960.
myo-Inositol => 2,4,6/3,5-Pentahydroxycyclohexanone. myo-Inositol + NAD+ <=> 2,4,6/3,5-Pentahydroxycyclohexanone + NADH + H+ (R01183, EC 1.1.1.18). Catalysed by myo-inositol 2-dehydrogenase / D-chiro-inositol 1-dehydrogenase: LJ00_23000, LJ00_23075.
D-Glucose => D-Glucose 6-phosphate. ATP + D-Glucose <=> ADP + D-Glucose 6-phosphate (R00299, EC 2.7.1.2). Catalysed by glucokinase: LJ00_06795.

Name of this pathway: Streptomycin biosynthesis - Mycolicibacterium smegmatis MC2 155
KEGG pathway msb00521
Class: Metabolism > Biosynthesis of other secondary metabolites

Modules complete in this genome:
dTDP-L-Rha biosynthesis, Glc-1P => dTDP-L-Rha (M00793)
